# Mesomycoplasma hyorhinis 4453J21c

Carbohydrate-active enzymes of this genome, by CAZy family (locus or protein name [GenBank protein]).
Taxonomy ID: 2100
Lineage: cellular organisms; Bacteria; Bacillati; Mycoplasmatota; Mycoplasmoidales; Metamycoplasmataceae; Mesomycoplasma
Glycoside Hydrolases (GH) in 6 proteins; GlycosylTransferases (GT) in 1 proteins; Carbohydrate-Binding Modules (CBM) in 1 proteins

GH13
  NV228_00985 [UVT33153.1]
  NV228_02995 [UVT32844.1]
GH33
  NV228_03040 (fragment) [UVT32853.1]
  NV228_03035 [UVT32852.1]
GH65
  NV228_00980 [UVT33152.1]
GT2
  NV228_01405 [UVT33231.1]
CBM48+GH13
  NV228_00990 [UVT33154.1]